Chromatin organisation > DNA methylation > RNA-directed DNA methylation (RdDM) pathway > downstream SUVH-DNAJ methylation reader complex
Tarenaya hassleriana, MapMan bin assignment (PLAZA 5.0)

Identifier: 12.5.1.16
Parent bin: Chromatin organisation > DNA methylation > RNA-directed DNA methylation (RdDM) pathway
Child terms with annotated genes: Chromatin organisation > DNA methylation > RNA-directed DNA methylation (RdDM) pathway > downstream SUVH-DNAJ methylation reader complex > methylated DNA binding component SUVH1/3 (2); Chromatin organisation > DNA methylation > RNA-directed DNA methylation (RdDM) pathway > downstream SUVH-DNAJ methylation reader complex > chaperone component DNAJ1/2 (4)

Chromatin organisation > DNA methylation > RNA-directed DNA methylation (RdDM) pathway > downstream SUVH-DNAJ methylation reader complex > methylated DNA binding component SUVH1/3 (2):
- THA.LOC104813942
- THA.LOC104816485

Chromatin organisation > DNA methylation > RNA-directed DNA methylation (RdDM) pathway > downstream SUVH-DNAJ methylation reader complex > chaperone component DNAJ1/2 (4):
THA.LOC104799787, THA.LOC104799801, THA.LOC104807178, THA.LOC104819327
